Gut microbiome atlas model msp_1280: Benzoate degradation
Organism: Elusimicrobia bacterium UBA1436 (metagenomic species pangenome msp_1280)
3 reactions.
The model file names no subsystems; reactions are grouped by the subsystem or pathway that their identifiers have in BiGG, VMH, KEGG or MetaCyc, so a group may be only a fragment of its pathway.

1. 4-hydroxybenzoate,NADPH:oxygen oxidoreductase (1-hydroxylating, (rxn00963), EC 1.14.13.64
   NADPH + O2 + 2 H+ + 4-Hydroxybenzoate → H2O + NADP + CO2 + Quinol  (cytosol)

2. Glutaconyl-1-CoA carboxy-lyase (rxn02169), EC 4.1.1.70
   H+ + Glutaconyl-1-CoA → CO2 + Crotonyl-CoA  (cytosol)

3. 4-Carboxymuconolactone carboxy-lyase (rxn02483), EC 4.1.1.44
   H+ + 4-Carboxymuconolactone ⇌ CO2 + 3-oxoadipate-enol-lactone  (cytosol)